One subsystem of EMBL GEMs Actinomadura rifamycini DSM 43936, a genome-scale metabolic model of Actinomadura rifamycini DSM 43936: 3 reactions and 4 genes.
The model file names no subsystems; reactions are grouped by the subsystem or pathway that their identifiers have in BiGG, VMH, KEGG or MetaCyc, so a group may be only a fragment of its pathway.

1. Beta-glucosidase, EC 3.2.1.74
   H2O + Cellobiose → 2 D-Glucose  (cytosol)
   Genes: WP_026402383.1 or WP_051301213.1

2. Alpha glucosidase, EC 3.2.1.20
   H2O + Maltose → 2 D-Glucose  (cytosol)
   Genes: WP_026400602.1

3. Maltose phosphorylase, EC 2.4.1.8
   Maltose + Phosphate → D-Glucose + Beta D Glucose 1 phosphate  (cytosol)
   Genes: WP_034521708.1

Genes: WP_026402383.1, WP_051301213.1, WP_026400602.1, WP_034521708.1

Subsystem: Starch and sucrose metabolism